Pathway: Taurine and hypotaurine metabolism - Gordonia amicalis
KEGG pathway gami00430
Organism: Gordonia amicalis (Prokaryotes > Bacteria > Actinomycetota > Gordonia)
Derived from the reference map by orthology, which does not show that the pathway is active here.
Class: Metabolism > Metabolism of other amino acids

Phosphate acetyltransferase-acetate kinase pathway, acetyl-CoA => acetate (module M00579, complete in this genome):
1) Acetyl-CoA <=> Acetyl phosphate. Acetyl-CoA + Orthophosphate <=> CoA + Acetyl phosphate (R00230, EC 2.3.1.8). Catalysed by phosphate acetyltransferase: pta (IHQ52_01385).
2) Acetyl phosphate <=> Acetate. ATP + Acetate <=> ADP + Acetyl phosphate (R00315, EC 2.7.2.1). Catalysed by acetate kinase: IHQ52_01380.

Further reactions:
- L-Cysteate => Taurine. L-Cysteate <=> Taurine + CO2 (R01682, EC 4.1.1.15). Catalysed by glutamate decarboxylase: IHQ52_02710.
- L-Glutamate => 2-Oxoglutarate. L-Glutamate + NAD+ + H2O <=> 2-Oxoglutarate + Ammonia + NADH + H+ (R00243, EC 1.4.1.2). Catalysed by glutamate dehydrogenase: IHQ52_17945.
- Taurine => 5-L-Glutamyl-taurine. (5-L-Glutamyl)-peptide + Taurine <=> Peptide + 5-L-Glutamyl-taurine (R01687, EC 2.3.2.2). Catalysed by gamma-glutamyltranspeptidase / glutathione hydrolase: IHQ52_09405.
- L-Alanine <=> Pyruvate. L-Alanine + NAD+ + H2O <=> Pyruvate + Ammonia + NADH + H+ (R00396, EC 1.4.1.1). Catalysed by alanine dehydrogenase: ald (IHQ52_17065).
- 3-Sulfino-L-alanine => Hypotaurine. 3-Sulfino-L-alanine <=> Hypotaurine + CO2 (R02466, EC 4.1.1.15). Catalysed by glutamate decarboxylase: IHQ52_02710.

Modules complete in this genome:
- Phosphate acetyltransferase-acetate kinase pathway, acetyl-CoA => acetate (M00579)
